lansoprazole pharmacokinetics pathway
Mus musculus, Rat Genome Database Pathway Ontology annotations

The pathway of processing - absorption, distribution, metabolism or elimination - of lansoprazole, a compound in the class of proton pump inhibitors pharmacologically related to omeprazole. Genetic variations can result in changes in the availability of the drug.

Identifier: PW:0001964
Parent terms: is a lansoprazole drug pathway
Evidence codes: ISO sequence orthology

Genes annotated directly (2):
- Atp4a (ATPase, H+/K+ exchanging, gastric, alpha polypeptide): ISO from SMPDB
- Atp4b (ATPase, H+/K+ exchanging, beta polypeptide): ISO from SMPDB
